A KEGG organism pathway
Organism: Dechloromonas aromatica (Prokaryotes > Bacteria > Betaproteobacteria > Dechloromonas)
Derived from the reference map by orthology, which does not show that the pathway is active here.

## Reaction sequence 1
(1) UMP <=> UDP. ATP + UMP <=> ADP + UDP (R00158, EC 2.7.4.22). Catalysed by uridylate kinase: Daro_1744.
(2) UDP <=> UTP. ATP + UDP <=> ADP + UTP (R00156, EC 2.7.4.6). Catalysed by nucleoside-diphosphate kinase: Daro_2989.
(3) UTP => CTP. ATP + UTP + Ammonia <=> ADP + Orthophosphate + CTP (R00571, EC 6.3.4.2). Catalysed by CTP synthase: Daro_2366. Alternatively: ATP + UTP + L-Glutamine + H2O <=> ADP + Orthophosphate + CTP + L-Glutamate (R00573, EC 6.3.4.2). Catalysed by CTP synthase: Daro_2366.
(4) CTP <=> CDP. ATP + CDP <=> ADP + CTP (R00570, EC 2.7.4.6). Catalysed by nucleoside-diphosphate kinase: Daro_2989.

## Reaction sequence 2
(1) L-Glutamine => Carbamoyl phosphate. 2 ATP + L-Glutamine + HCO3- + H2O <=> 2 ADP + Orthophosphate + L-Glutamate + Carbamoyl phosphate (R00575, EC 6.3.5.5). Catalysed by carbamoyl-phosphate synthase large subunit: Daro_0939; carbamoyl-phosphate synthase small subunit: Daro_0938.
(2) Carbamoyl phosphate => N-Carbamoyl-L-aspartate. Carbamoyl phosphate + L-Aspartate <=> Orthophosphate + N-Carbamoyl-L-aspartate (R01397, EC 2.1.3.2). Catalysed by aspartate carbamoyltransferase catalytic subunit: Daro_3890.
(3) N-Carbamoyl-L-aspartate <=> (S)-Dihydroorotate. (S)-Dihydroorotate + H2O <=> N-Carbamoyl-L-aspartate (R01993, EC 3.5.2.3). Catalysed by dihydroorotase: Daro_0506, Daro_3889.
(4) (S)-Dihydroorotate <=> Orotate. (S)-Dihydroorotate + Fumarate <=> Orotate + Succinate (R01867, EC 1.3.98.1). Catalysed by dihydroorotate dehydrogenase (fumarate): Daro_2839. Alternatively: (S)-Dihydroorotate + Quinone <=> Orotate + Hydroquinone (R01868, EC 1.3.5.2). Catalysed by dihydroorotate dehydrogenase: Daro_1164.
(5) Orotate + 5-Phospho-alpha-D-ribose 1-diphosphate <=> Orotidine 5'-phosphate. Orotidine 5'-phosphate + Diphosphate <=> Orotate + 5-Phospho-alpha-D-ribose 1-diphosphate (R01870, EC 2.4.2.10). Catalysed by orotate phosphoribosyltransferase: Daro_0122.
(6) Orotidine 5'-phosphate => UMP. Orotidine 5'-phosphate <=> UMP + CO2 (R00965, EC 4.1.1.23). Catalysed by orotidine-5'-phosphate decarboxylase: Daro_3450.

## Reaction sequence 3
(1) UDP => dUDP. dUDP + Thioredoxin disulfide + H2O <=> Thioredoxin + UDP (R02018, EC 1.17.4.1). Catalysed by ribonucleoside-diphosphate reductase alpha chain: Daro_0964.
(2) dUDP <=> dUTP. ATP + dUDP <=> ADP + dUTP (R02331, EC 2.7.4.6). Catalysed by nucleoside-diphosphate kinase: Daro_2989.
(3) dUTP => dUMP. dUTP + H2O <=> dUMP + Diphosphate (R02100, EC 3.6.1.23). Catalysed by dUTP diphosphatase: Daro_3140.
(4) dUMP => dTMP. dUMP + 5,10-Methylenetetrahydrofolate <=> Dihydrofolate + dTMP (R02101, EC 2.1.1.45). Catalysed by thymidylate synthase: Daro_0593.
(5) dTMP => dTDP. ATP + dTMP <=> ADP + dTDP (R02094, EC 2.7.4.9). Catalysed by dTMP kinase: Daro_2197.
(6) dTDP <=> dTTP. ATP + dTDP <=> ADP + dTTP (R02093, EC 2.7.4.6). Catalysed by nucleoside-diphosphate kinase: Daro_2989.

## Reaction sequence 4
(1) ADP => dADP. dADP + Thioredoxin disulfide + H2O <=> Thioredoxin + ADP (R02017, EC 1.17.4.1). Catalysed by ribonucleoside-diphosphate reductase alpha chain: Daro_0964.
(2) dADP => dATP. ATP + dADP <=> ADP + dATP (R01137, EC 2.7.4.6). Catalysed by nucleoside-diphosphate kinase: Daro_2989.
(3) New starting compound: GDP => dGDP. dGDP + Thioredoxin disulfide + H2O <=> GDP + Thioredoxin (R02019, EC 1.17.4.1). Catalysed by ribonucleoside-diphosphate reductase alpha chain: Daro_0964.
(4) dGDP => dGTP. ATP + dGDP <=> ADP + dGTP (R01857, EC 2.7.4.6). Catalysed by nucleoside-diphosphate kinase: Daro_2989.
(5) New starting compound: CDP => dCDP. dCDP + Thioredoxin disulfide + H2O <=> Thioredoxin + CDP (R02024, EC 1.17.4.1). Catalysed by ribonucleoside-diphosphate reductase alpha chain: Daro_0964.
(6) dCDP <=> dCTP. ATP + dCDP <=> ADP + dCTP (R02326, EC 2.7.4.6). Catalysed by nucleoside-diphosphate kinase: Daro_2989.
(7) New starting compound: UDP => dUDP. Reaction R02018 (Daro_0964), as in step 1 of reaction sequence 3.
(8) dUDP <=> dUTP. Reaction R02331 (Daro_2989), as in step 2 of reaction sequence 3.

## Further reactions
* Uracil => UMP. UMP + Diphosphate <=> Uracil + 5-Phospho-alpha-D-ribose 1-diphosphate (R00966, EC 2.4.2.9). Catalysed by pyrimidine operon attenuation protein / uracil phosphoribosyltransferase: Daro_3891.
* UMP => Uridine. UMP + H2O <=> Uridine + Orthophosphate (R00963, EC 3.1.3.5). Catalysed by 5'/3'-nucleotidase: Daro_2524.
* Uridine <=> Uracil. Uridine + Orthophosphate <=> Uracil + alpha-D-Ribose 1-phosphate (R01876, EC 2.4.2.2). Catalysed by purine/pyrimidine-nucleoside phosphorylase: Daro_3029.
* dUMP => dUDP. ATP + dUMP <=> ADP + dUDP (R02098, EC 2.7.4.9). Catalysed by dTMP kinase: Daro_2197.
* dUMP => Deoxyuridine. dUMP + H2O <=> Deoxyuridine + Orthophosphate (R02102, EC 3.1.3.5). Catalysed by 5'/3'-nucleotidase: Daro_2524.
* dTMP => Thymidine. dTMP + H2O <=> Thymidine + Orthophosphate (R01569, EC 3.1.3.5). Catalysed by 5'/3'-nucleotidase: Daro_2524.
* Thymidine <=> Thymine + 2-Deoxy-D-ribose 1-phosphate. Thymidine + Orthophosphate <=> Thymine + 2-Deoxy-D-ribose 1-phosphate (R01570, EC 2.4.2.2). Catalysed by purine/pyrimidine-nucleoside phosphorylase: Daro_3029.
* dTTP => dTMP. dTTP + H2O <=> dTMP + Diphosphate (R11323, EC 3.6.1.-). Catalysed by nucleoside triphosphate pyrophosphatase: Daro_0172.
* UTP => UMP. UTP + H2O <=> UMP + Diphosphate (R00662, EC 3.6.1.-). Catalysed by nucleoside triphosphate pyrophosphatase: Daro_0172; UTP pyrophosphatase: Daro_1134.
* CTP => CMP. CTP + H2O <=> CMP + Diphosphate (R00515, EC 3.6.1.-). Catalysed by nucleoside triphosphate pyrophosphatase: Daro_0172.
* Cytosine <=> Cytidine. Cytidine + Orthophosphate <=> Cytosine + alpha-D-Ribose 1-phosphate (R02296, EC 2.4.2.2). Catalysed by purine/pyrimidine-nucleoside phosphorylase: Daro_3029.
* CMP => Cytidine. CMP + H2O <=> Cytidine + Orthophosphate (R00511, EC 3.1.3.5). Catalysed by 5'/3'-nucleotidase: Daro_2524.
* dCMP => Deoxycytidine. dCMP + H2O <=> Deoxycytidine + Orthophosphate (R01664, EC 3.1.3.5). Catalysed by 5'/3'-nucleotidase: Daro_2524.
* 2'-Deoxy-5-hydroxymethylcytidine-5'-diphosphate => 2'-Deoxy-5-hydroxymethylcytidine-5'-triphosphate. 2'-Deoxy-5-hydroxymethylcytidine-5'-diphosphate + ATP <=> 2'-Deoxy-5-hydroxymethylcytidine-5'-triphosphate + ADP (R00139, EC 2.7.4.6). Catalysed by nucleoside-diphosphate kinase: Daro_2989.
* dCTP => dUTP. dCTP + H2O <=> dUTP + Ammonia (R02325, EC 3.5.4.13). Catalysed by dCTP deaminase: Daro_0577.
* 3'-UMP => Uridine. 3'-UMP + H2O <=> Uridine + Orthophosphate (R01877, EC 3.1.3.6). Catalysed by 5'/3'-nucleotidase: Daro_2524.
* 3'-CMP => Cytidine. 3'-CMP + H2O <=> Cytidine + Orthophosphate (R02370, EC 3.1.3.6). Catalysed by 5'/3'-nucleotidase: Daro_2524.

This pathway is Pyrimidine metabolism - Dechloromonas aromatica.
KEGG pathway dar00240
Class: Metabolism > Nucleotide metabolism

## Modules complete in this genome
* Pyrimidine ribonucleotide biosynthesis, UMP => UDP/UTP,CDP/CTP (M00052)
